Leukotriene metabolism in Physeter macrocephalus
Subsystem of 9755 (GEMsforTrophicLevels), a genome-scale metabolic model of Physeter macrocephalus. It holds 170 reactions and 172 genes.

1. Gamma-Glutamyltransferase, EC 2.3.2.2
   H+ + leukotriene C4 -> 5-L-gamma-glutamyl + LTD4  (extracellular)
   Genes: GGT7 or GGT5 or GGT1 or GGT6
   Evidence: PMID 6122208

2. Membrane Dipeptidase, EC 3.4.13.19
   H2O + LTD4 -> glycine + leukotriene E4  (extracellular)
   Genes: DPEP1 or LOC102973959 or LOC102973686 or ENSPCTG00005016299 or LOC112063254 or LOC102974838
   Evidence: PMID 3563417, 6293969

3. HMR_1088, EC 2.3.1.-
   CoA + H+ + N-acetyl-LTE4 <-> acetyl-CoA + leukotriene E4  (cytosol)
   Genes: PNPLA3 or LPCAT4 or ZDHHC23 or LOC114486774 or NAA50 or LPCAT1 or ESCO2 or ZDHHC19 or ZDHHC14 or LPGAT1 or ZDHHC7 or ZDHHC2 or ZDHHC18 or YKT6 or MBOAT7 or ENSPCTG00005007329 or ZDHHC13 or DGAT2L6 or ENSPCTG00005008522 or LCLAT1 or ZDHHC8 or HHAT or SH3GLB1 or NAT10 or ZDHHC17 or ENSPCTG00005010386 or ZDHHC20 or ZDHHC24 or MBOAT2 or NAA20 or ZDHHC3 or ENSPCTG00005011727 or ZDHHC21 or NAA40 or ZDHHC12 or ZDHHC16 or LPCAT2 or ENSPCTG00005013715 or ZDHHC9 or ZDHHC15 or PLA2G15 or ZDHHC6 or ZDHHC4 or MBOAT1 or NAT9 or ENSPCTG00005018126 or LPCAT3 or MBOAT4 or ESCO1 or NAA60 or ZDHHC5 or LOC102980570 or NAA10 or ENSPCTG00005022049 or ZDHHC22
   Evidence: PMID 9870464, 9755286, 10833489, 9526099

4. HMR_1087
   H+ + leukotriene E4 -> 11-trans-LTE4  (cytosol)

5. HMR_1091, EC 2.3.1.-
   CoA + H+ + N-acetyl-LTE4 <-> acetyl-CoA + leukotriene E4  (nucleus)
   Genes: PNPLA3 or LPCAT4 or ZDHHC23 or LOC114486774 or NAA50 or LPCAT1 or ESCO2 or ZDHHC19 or ZDHHC14 or LPGAT1 or ZDHHC7 or ZDHHC2 or ZDHHC18 or YKT6 or MBOAT7 or ENSPCTG00005007329 or ZDHHC13 or DGAT2L6 or ENSPCTG00005008522 or LCLAT1 or ZDHHC8 or HHAT or SH3GLB1 or NAT10 or ZDHHC17 or ENSPCTG00005010386 or ZDHHC20 or ZDHHC24 or MBOAT2 or NAA20 or ZDHHC3 or ENSPCTG00005011727 or ZDHHC21 or NAA40 or ZDHHC12 or ZDHHC16 or LPCAT2 or ENSPCTG00005013715 or ZDHHC9 or ZDHHC15 or PLA2G15 or ZDHHC6 or ZDHHC4 or MBOAT1 or NAT9 or ENSPCTG00005018126 or LPCAT3 or MBOAT4 or ESCO1 or NAA60 or ZDHHC5 or LOC102980570 or NAA10 or ENSPCTG00005022049 or ZDHHC22
   Evidence: PMID 9870464, 9755286, 10833489, 9526099

6. HMR_1093, EC 1.13.11.31, 1.13.11.34
   5,6-epoxytetraene + H2O + NADP+ <-> H+ + leukotriene A4 + NADPH + O2  (cytosol)
   Genes: ENSPCTG00005014420 or ALOX12 or LOC114485528
   Evidence: PMID 10224163, 9870464, 11323741

7. HMR_1080, EC 3.3.2.6, 3.4.11.6
   H2O + leukotriene A4 -> leukotriene B4  (cytosol)
   Genes: RNPEP or LTA4H
   Evidence: PMID 6490615, 2995393

8. HMR_1100, EC 1.1.1.184
   leukotriene B4 + NAD+ -> 12-keto-LTB4 + H+ + NADH  (cytosol)
   Genes: ENSPCTG00005004058 or LOC102973922
   Evidence: PMID 9862787, 11368003, 9799565

9. HMR_1107, EC 1.14.13.30
   12-keto-LTB4 + H+ + NADPH + O2 -> 12-oxo-20-hydroxy-LTB4 + H2O + NADP+  (cytosol)
   Genes: CYP4F22 or LOC102984625 or ENSPCTG00005006894
   Evidence: PMID 9799565, 9862787, 11368003

10. HMR_1109, EC 1.14.13.30
   12-oxo-20-hydroxy-LTB4 + H+ + NADPH + O2 -> 12-oxo-20-dihydroxy-LTB4 + H2O + NADP+  (cytosol)
   Genes: CYP4F22 or LOC102984625 or ENSPCTG00005006894
   Evidence: PMID 9799565, 9862787, 11368003

11. HMR_1111, EC 1.14.13.30
   12-oxo-20-dihydroxy-LTB4 + H+ + NADPH + O2 -> 12-oxo-20-trihydroxy-LTB4 + H2O + NADP+  (cytosol)
   Genes: CYP4F22 or LOC102984625 or ENSPCTG00005006894
   Evidence: PMID 9799565, 9862787, 11368003

12. HMR_1114
   12-oxo-20-carboxy-LTB4 + H+ + H2O <-> 12-oxo-20-trihydroxy-LTB4  (cytosol)
   Evidence: PMID 9799565, 9862787, 11368003

13. HMR_1113
   12,20-dioxo-LTB4 + H2O <-> 12-oxo-20-dihydroxy-LTB4  (cytosol)
   Evidence: PMID 9799565, 9862787, 11368003

14. HMR_1119, EC 2.5.1.18
   12-keto-LTB4 + GSH <-> 12-oxo-c-LTB3  (cytosol)
   Genes: GSTK1 or ENSPCTG00005000996 or HPGDS or MGST3 or GSTA4 or ENSPCTG00005005982 or PTGES or MGST1 or GSTM3 or GSTM4 or ENSPCTG00005019160 or GSTO1 or LOC102977001 or GSTZ1
   Evidence: PMID 8244977

15. HMR_1123, EC 1.1.1.184
   10,11-dihydro-12R-hydroxy-LTC4 + NADP+ <-> 12-oxo-c-LTB3 + H+ + NADPH  (cytosol)
   Genes: ENSPCTG00005004058 or LOC102973922
   Evidence: PMID 8244977

16. HMR_1228, EC 1.3.1.-
   12-keto-LTB4 + H+ + NADH -> 10,11-dihydro-12-oxo-LTB4 + NAD+  (cytosol)
   Genes: TECRL or HSD17B12
   Evidence: PMID 9862787, 8244977

17. HMR_1231, EC 1.1.1.184
   10,11-dihydro-12-oxo-LTB4 + H+ + NADPH -> 10,11-dihydro-LTB4 + NADP+  (cytosol)
   Genes: ENSPCTG00005004058 or LOC102973922
   Evidence: PMID 9862787, 8244977

18. HMR_1234, EC 1.14.13.30
   10,11-dihydro-LTB4 + H+ + NADPH + O2 -> 20-OH-10,11-dihydro-LTB4 + H2O + NADP+  (cytosol)
   Genes: CYP4F22 or LOC102984625 or ENSPCTG00005006894
   Evidence: PMID 9862787, 8244977

19. HMR_1236, EC 1.14.13.30
   20-OH-10,11-dihydro-LTB4 + H+ + NADPH + O2 -> 10,11-dihydro-20-dihydroxy-LTB4 + H2O + NADP+  (cytosol)
   Genes: CYP4F22 or LOC102984625 or ENSPCTG00005006894
   Evidence: PMID 9862787, 8244977

20. HMR_1238, EC 1.14.13.30
   10,11-dihydro-20-dihydroxy-LTB4 + H+ + NADPH + O2 -> 10,11-dihydro-20-trihydroxy-LTB4 + H2O + NADP+  (cytosol)
   Genes: CYP4F22 or LOC102984625 or ENSPCTG00005006894
   Evidence: PMID 9862787, 8244977

21. HMR_1241
   10,11-dihydro-20-trihydroxy-LTB4 <-> 20-COOH-10,11-dihydro-LTB4 + H+ + H2O  (cytosol)

22. HMR_1244, EC 1.1.1.184
   20-COOH-10,11-dihydro-LTB4 + NADP+ -> 20-COOH-LTB4 + H+ + NADPH  (cytosol)
   Genes: ENSPCTG00005004058 or LOC102973922
   Evidence: PMID 9862787, 8847485

23. HMR_1132, EC 1.2.1.3
   20-COOH-LTB4 + 2 H+ + NADH <-> 20-oxo-LTB4 + H2O + NAD+  (cytosol)
   Genes: ALDH7A1 or ENSPCTG00005004388 or ALDH3A2 or ALDH2 or ALDH1B1
   Evidence: PMID 9799565, 9862787, 11368003

24. Alcohol Dehydrogenase, EC 1.1.1.1
   20-OH-LTB4 + NAD+ <-> 20-oxo-LTB4 + H+ + NADH  (cytosol)
   Genes: ADH5 or ENSPCTG00005004113 or ENSPCTG00005004127 or LOC102987348 or ADH7 or ADHFE1
   Evidence: PMID 9862787, 11368003, 9799565

25. HMR_1248, EC 6.2.1.3
   20-COOH-LTB4 + ATP + CoA <-> 20-CoA-20-oxo-LTB4 + AMP + PPi  (cytosol)
   Genes: MEIKIN or ACSL6 or ACSL3 or ACSL1 or SLC27A2 or ACSL5 or ACSBG2 or ACSL4 or ACSBG1
   Evidence: PMID 9784915

26. HMR_1263, EC 6.2.1.3
   10,11-dihydro-LTB4-CoA + AMP + PPi <-> 10,11-dihydro-LTB4 + ATP + CoA  (cytosol)
   Genes: MEIKIN or ACSL6 or ACSL3 or ACSL1 or SLC27A2 or ACSL5 or ACSBG2 or ACSL4 or ACSBG1
   Evidence: PMID 9784915

27. HMR_1285
   10,11-dihydro-12-epi-LTB4 <-> 10,11-dihydro-LTB4  (cytosol)
   Evidence: PMID 9862787, 8244977

28. Carbonyl Reductase (NADPH), EC 1.1.1.184
   10,11-dihydro-12-epi-LTB4 + NADP+ <-> 10,11-dihydro-12-oxo-LTB4 + H+ + NADPH  (cytosol)
   Genes: ENSPCTG00005004058 or LOC102973922

29. Leukotriene-B4 20-Monooxygenase, EC 1.14.13.30
   H+ + leukotriene B4 + NADPH + O2 -> 20-OH-LTB4 + H2O + NADP+  (cytosol)
   Genes: CYP4F22 or LOC102984625 or ENSPCTG00005006894

30. HMR_1137, EC 1.14.13.30
   20-OH-LTB4 + H+ + NADPH + O2 -> 20-dihydroxy-LTB4 + H2O + NADP+  (cytosol)
   Genes: CYP4F22 or LOC102984625 or ENSPCTG00005006894
   Evidence: PMID 9799565, 9862787, 11368003

31. HMR_1139, EC 1.14.13.30
   20-dihydroxy-LTB4 + H+ + NADPH + O2 -> 20-trihydroxy-LTB4 + H2O + NADP+  (cytosol)
   Genes: CYP4F22 or LOC102984625 or ENSPCTG00005006894
   Evidence: PMID 9799565, 9862787, 11368003

32. Leukotriene-C4 Synthase, EC 4.4.1.20
   GSH + leukotriene A4 -> leukotriene C4  (cytosol)
   Genes: LTC4S
   Evidence: PMID 8052639, 7937884

33. HMR_4796, EC 2.3.2.2
   H2O + leukotriene C4 -> glutamate + LTD4  (cytosol)
   Genes: GGT7 or GGT5 or GGT1 or GGT6
   Evidence: PMID 1968061

34. HMR_1092
   H2O + leukotriene A4 -> 12-epi-LTB4  (cytosol)

35. HMR_1096, EC 1.13.11.31, 1.13.11.34
   H+ + leukotriene A4 + NADPH + O2 -> 5,6-epoxytetraene + H2O + NADP+  (nucleus)
   Genes: ENSPCTG00005014420 or ALOX12 or LOC114485528
   Evidence: PMID 10224163, 9870464, 11323741

36. HMR_1098, EC 1.1.1.-
   13,14-dihydro-15-oxo-lipoxin A4 + NADP+ <-> 15-oxo-lipoxin A4 + H+ + NADPH  (cytosol)
   Genes: LOC102978533 or CBR4 or ADH5 or HSD3B7 or ENSPCTG00005005405 or ENSPCTG00005005443 or SDR42E2 or LOC102974623 or MDH1B or CTBP1 or ENSPCTG00005007946 or HTATIP2 or HSD11B1L or HSD11B2 or HSD17B8 or RDH10 or RDH12 or RDH14 or LOC102973386 or WWOX or SDR42E1 or SDR9C7 or BDH2 or ENSPCTG00005022618
   Evidence: PMID 10837478

37. HMR_1097, EC 1.1.1.141
   15-oxo-lipoxin A4 + H+ + NADH <-> lipoxin A4 + NAD+  (cytosol)
   Genes: HPGD

38. HMR_1099, EC 1.1.1.141
   13,14-dihydro-15-oxo-lipoxin A4 + H+ + NADPH <-> 13,14-dihydro-lipoxin A4 + NADP+  (cytosol)
   Genes: HPGD

39. HMR_1101, EC 1.1.1.184
   leukotriene B4 + NAD+ -> 12-keto-LTB4 + H+ + NADH  (mitochondria)
   Genes: ENSPCTG00005004058 or LOC102973922
   Evidence: PMID 9862787, 11368003, 9799565

40. HMR_1120, EC 2.5.1.18
   12-keto-LTB4 + GSH <-> 12-oxo-c-LTB3  (mitochondria)
   Genes: GSTK1 or ENSPCTG00005000996 or HPGDS or MGST3 or GSTA4 or ENSPCTG00005005982 or PTGES or MGST1 or GSTM3 or GSTM4 or ENSPCTG00005019160 or GSTO1 or LOC102977001 or GSTZ1
   Evidence: PMID 8244977

41. HMR_1124, EC 1.1.1.184
   10,11-dihydro-12R-hydroxy-LTC4 + NADP+ <-> 12-oxo-c-LTB3 + H+ + NADPH  (mitochondria)
   Genes: ENSPCTG00005004058 or LOC102973922
   Evidence: PMID 8244977

42. HMR_1229, EC 1.3.1.-
   12-keto-LTB4 + H+ + NADH -> 10,11-dihydro-12-oxo-LTB4 + NAD+  (mitochondria)
   Genes: TECRL or HSD17B12
   Evidence: PMID 9862787, 8244977

43. HMR_1232, EC 1.1.1.184
   10,11-dihydro-12-oxo-LTB4 + H+ + NADPH -> 10,11-dihydro-LTB4 + NADP+  (mitochondria)
   Genes: ENSPCTG00005004058 or LOC102973922
   Evidence: PMID 9862787, 8244977

44. HMR_1264, EC 6.2.1.3
   10,11-dihydro-LTB4-CoA + AMP + PPi <-> 10,11-dihydro-LTB4 + ATP + CoA  (mitochondria)
   Genes: MEIKIN or ACSL6 or ACSL3 or ACSL1 or SLC27A2 or ACSL5 or ACSBG2 or ACSL4 or ACSBG1
   Evidence: PMID 9784915

45. HMR_1281, EC 1.1.1.184
   10,11-dihydro-12-epi-LTB4 + NADP+ <-> 10,11-dihydro-12-oxo-LTB4 + H+ + NADPH  (mitochondria)
   Genes: ENSPCTG00005004058 or LOC102973922

46. Carbonyl Reductase (NADPH), EC 1.1.1.184
   leukotriene B4 + NADP+ -> 12-keto-LTB4 + H+ + NADPH  (mitochondria)
   Genes: ENSPCTG00005004058 or LOC102973922
   Evidence: PMID 7929234, 1326548

47. HMR_1103, EC 1.1.1.184
   leukotriene B4 + NAD+ -> 12-keto-LTB4 + H+ + NADH  (endoplasmic reticulum)
   Genes: ENSPCTG00005004058 or LOC102973922
   Evidence: PMID 9862787, 11368003, 9799565

48. HMR_1108, EC 1.14.13.30
   12-keto-LTB4 + H+ + NADPH + O2 -> 12-oxo-20-hydroxy-LTB4 + H2O + NADP+  (endoplasmic reticulum)
   Genes: CYP4F22 or LOC102984625 or ENSPCTG00005006894
   Evidence: PMID 9799565, 9862787, 11368003

49. HMR_1110, EC 1.14.13.30
   12-oxo-20-hydroxy-LTB4 + H+ + NADPH + O2 -> 12-oxo-20-dihydroxy-LTB4 + H2O + NADP+  (endoplasmic reticulum)
   Genes: CYP4F22 or LOC102984625 or ENSPCTG00005006894
   Evidence: PMID 9799565, 9862787, 11368003

50. HMR_1112, EC 1.14.13.30
   12-oxo-20-dihydroxy-LTB4 + H+ + NADPH + O2 -> 12-oxo-20-trihydroxy-LTB4 + H2O + NADP+  (endoplasmic reticulum)
   Genes: CYP4F22 or LOC102984625 or ENSPCTG00005006894
   Evidence: PMID 9799565, 9862787, 11368003

51. HMR_1115
   12-oxo-20-carboxy-LTB4 + H+ + H2O <-> 12-oxo-20-trihydroxy-LTB4  (endoplasmic reticulum)
   Evidence: PMID 9799565, 9862787, 11368003

52. HMR_1121, EC 2.5.1.18
   12-keto-LTB4 + GSH <-> 12-oxo-c-LTB3  (endoplasmic reticulum)
   Genes: GSTK1 or ENSPCTG00005000996 or HPGDS or MGST3 or GSTA4 or ENSPCTG00005005982 or PTGES or MGST1 or GSTM3 or GSTM4 or ENSPCTG00005019160 or GSTO1 or LOC102977001 or GSTZ1
   Evidence: PMID 8244977

53. HMR_1105, EC 1.1.1.184
   leukotriene B4 + NADP+ -> 12-keto-LTB4 + H+ + NADPH  (peroxisome)
   Genes: ENSPCTG00005004058 or LOC102973922
   Evidence: PMID 7929234, 1326548

54. HMR_1122, EC 2.5.1.18
   12-keto-LTB4 + GSH <-> 12-oxo-c-LTB3  (peroxisome)
   Genes: GSTK1 or ENSPCTG00005000996 or HPGDS or MGST3 or GSTA4 or ENSPCTG00005005982 or PTGES or MGST1 or GSTM3 or GSTM4 or ENSPCTG00005019160 or GSTO1 or LOC102977001 or GSTZ1
   Evidence: PMID 8244977

55. HMR_1125, EC 1.1.1.184
   10,11-dihydro-12R-hydroxy-LTC4 + NADP+ <-> 12-oxo-c-LTB3 + H+ + NADPH  (peroxisome)
   Genes: ENSPCTG00005004058 or LOC102973922
   Evidence: PMID 8244977

56. HMR_1230, EC 1.3.1.-
   12-keto-LTB4 + H+ + NADH -> 10,11-dihydro-12-oxo-LTB4 + NAD+  (peroxisome)
   Genes: TECRL or HSD17B12
   Evidence: PMID 9862787, 8244977

57. HMR_1233, EC 1.1.1.184
   10,11-dihydro-12-oxo-LTB4 + H+ + NADPH -> 10,11-dihydro-LTB4 + NADP+  (peroxisome)
   Genes: ENSPCTG00005004058 or LOC102973922
   Evidence: PMID 9862787, 8244977

58. HMR_1266, EC 6.2.1.3
   10,11-dihydro-LTB4-CoA + AMP + PPi <-> 10,11-dihydro-LTB4 + ATP + CoA  (peroxisome)
   Genes: MEIKIN or ACSL6 or ACSL3 or ACSL1 or SLC27A2 or ACSL5 or ACSBG2 or ACSL4 or ACSBG1
   Evidence: PMID 9784915

59. HMR_1282, EC 1.1.1.184
   10,11-dihydro-12-epi-LTB4 + NADP+ <-> 10,11-dihydro-12-oxo-LTB4 + H+ + NADPH  (peroxisome)
   Genes: ENSPCTG00005004058 or LOC102973922

60. HMR_1106, EC 1.1.1.184
   leukotriene B4 + NAD+ -> 12-keto-LTB4 + H+ + NADH  (peroxisome)
   Genes: ENSPCTG00005004058 or LOC102973922
   Evidence: PMID 9862787, 11368003, 9799565

61. HMR_1116, EC 1.1.1.184
   12-oxo-10,11-dihydro-20-COOH-LTB4 + NADP+ <-> 12-oxo-20-carboxy-LTB4 + H+ + NADPH  (cytosol)
   Genes: ENSPCTG00005004058 or LOC102973922
   Evidence: PMID 8244977, 9862787

62. HMR_1117, EC 1.1.1.184
   12-oxo-10,11-dihydro-20-COOH-LTB4 + NADP+ <-> 12-oxo-20-carboxy-LTB4 + H+ + NADPH  (endoplasmic reticulum)
   Genes: ENSPCTG00005004058 or LOC102973922
   Evidence: PMID 8244977, 9862787

63. Leukotriene-B4 20-Monooxygenase, EC 1.14.13.30
   H+ + leukotriene B4 + NADPH + O2 -> 20-OH-LTB4 + H2O + NADP+  (mitochondria)
   Genes: CYP4F22 or LOC102984625 or ENSPCTG00005006894

64. HMR_1130, EC 1.1.1.1
   20-OH-LTB4 + NAD+ <-> 20-oxo-LTB4 + H+ + NADH  (mitochondria)
   Genes: ADH5 or ENSPCTG00005004113 or ENSPCTG00005004127 or LOC102987348 or ADH7 or ADHFE1
   Evidence: PMID 9862787, 11368003, 9799565

65. HMR_1133, EC 1.2.1.3
   20-COOH-LTB4 + 2 H+ + NADH <-> 20-oxo-LTB4 + H2O + NAD+  (mitochondria)
   Genes: ALDH7A1 or ENSPCTG00005004388 or ALDH3A2 or ALDH2 or ALDH1B1
   Evidence: PMID 9799565, 9862787, 11368003

66. HMR_1128, EC 1.14.13.30
   H+ + leukotriene B4 + NADPH + O2 -> 20-OH-LTB4 + H2O + NADP+  (endoplasmic reticulum)
   Genes: CYP4F22 or LOC102984625 or ENSPCTG00005006894

67. HMR_1131, EC 1.1.1.1
   20-OH-LTB4 + NAD+ <-> 20-oxo-LTB4 + H+ + NADH  (endoplasmic reticulum)
   Genes: ADH5 or ENSPCTG00005004113 or ENSPCTG00005004127 or LOC102987348 or ADH7 or ADHFE1
   Evidence: PMID 9862787, 11368003, 9799565

68. HMR_1134, EC 1.2.1.3
   20-COOH-LTB4 + 2 H+ + NADH <-> 20-oxo-LTB4 + H2O + NAD+  (endoplasmic reticulum)
   Genes: ALDH7A1 or ENSPCTG00005004388 or ALDH3A2 or ALDH2 or ALDH1B1
   Evidence: PMID 9799565, 9862787, 11368003

69. HMR_1136
   20-dihydroxy-LTB4 <-> 20-oxo-LTB4 + H2O  (endoplasmic reticulum)
   Evidence: PMID 9799565, 9862787, 11368003

70. HMR_1138, EC 1.14.13.30
   20-OH-LTB4 + H+ + NADPH + O2 -> 20-dihydroxy-LTB4 + H2O + NADP+  (endoplasmic reticulum)
   Genes: CYP4F22 or LOC102984625 or ENSPCTG00005006894
   Evidence: PMID 9799565, 9862787, 11368003

71. HMR_1140, EC 1.14.13.30
   20-dihydroxy-LTB4 + H+ + NADPH + O2 -> 20-trihydroxy-LTB4 + H2O + NADP+  (endoplasmic reticulum)
   Genes: CYP4F22 or LOC102984625 or ENSPCTG00005006894
   Evidence: PMID 9799565, 9862787, 11368003

72. HMR_1142
   20-COOH-LTB4 + H+ + H2O <-> 20-trihydroxy-LTB4  (endoplasmic reticulum)
   Evidence: PMID 9799565, 9862787, 11368003

73. HMR_1146, EC 1.1.1.184
   5-oxo-6-trans-LTB4 + H+ + NADPH <-> 6-trans-LTB4 + NADP+  (cytosol)
   Genes: ENSPCTG00005004058 or LOC102973922
   Evidence: PMID 9694844

74. HMR_1147, EC 1.1.1.184
   5-oxo-6-trans-LTB4 + H+ + NADPH <-> 6-trans-LTB4 + NADP+  (mitochondria)
   Genes: ENSPCTG00005004058 or LOC102973922
   Evidence: PMID 9694844

75. HMR_1148, EC 1.1.1.184
   5-oxo-6-trans-LTB4 + H+ + NADPH <-> 6-trans-LTB4 + NADP+  (peroxisome)
   Genes: ENSPCTG00005004058 or LOC102973922
   Evidence: PMID 9694844

76. HMR_1149
   5-oxo-6-trans-LTB4 + H+ + NADPH <-> 6,7-dihydro-5-oxo-LTB4 + NADP+  (cytosol)
   Genes: LOC102987821 or CYP2U1 or CYP1B1 or ENSPCTG00005006894 or CYP2S1 or LOC102982383 or LOC102982657 or CYP1A1 or CYP4B1 or LOC102984795 or ENSPCTG00005016621 or ENSPCTG00005019703 or LOC102993260 or CYP2J2

77. HMR_1153, EC 1.14.14.1
   6,7-dihydro-5-oxo-LTB4 + H+ + NADPH <-> 6,7-dihydro-LTB4 + NADP+  (cytosol)
   Genes: LOC102987821 or CYP2U1 or CYP1B1 or ENSPCTG00005006894 or CYP2S1 or LOC102982383 or LOC102982657 or CYP1A1 or CYP4B1 or LOC102984795 or ENSPCTG00005016621 or ENSPCTG00005019703 or LOC102993260 or CYP2J2
   Evidence: PMID 9694844

78. HMR_1157, EC 6.2.1.3
   5-oxo-12(R)-hydroxy-eicosa-(8E,10E,14Z)-trienoyl-CoA + AMP + PPi <-> 6,7-dihydro-5-oxo-LTB4 + ATP + CoA  (cytosol)
   Genes: MEIKIN or ACSL6 or ACSL3 or ACSL1 or SLC27A2 or ACSL5 or ACSBG2 or ACSL4 or ACSBG1
   Evidence: PMID 9784915

79. HMR_1150
   5-oxo-6-trans-LTB4 + H+ + NADPH <-> 6,7-dihydro-5-oxo-LTB4 + NADP+  (mitochondria)
   Genes: LOC102987821 or CYP2U1 or CYP1B1 or ENSPCTG00005006894 or CYP2S1 or LOC102982383 or LOC102982657 or CYP1A1 or CYP4B1 or LOC102984795 or ENSPCTG00005016621 or ENSPCTG00005019703 or LOC102993260 or CYP2J2

80. HMR_1154, EC 1.14.14.1
   6,7-dihydro-5-oxo-LTB4 + H+ + NADPH <-> 6,7-dihydro-LTB4 + NADP+  (mitochondria)
   Genes: LOC102987821 or CYP2U1 or CYP1B1 or ENSPCTG00005006894 or CYP2S1 or LOC102982383 or LOC102982657 or CYP1A1 or CYP4B1 or LOC102984795 or ENSPCTG00005016621 or ENSPCTG00005019703 or LOC102993260 or CYP2J2
   Evidence: PMID 9694844

81. HMR_1158, EC 6.2.1.3
   5-oxo-12(R)-hydroxy-eicosa-(8E,10E,14Z)-trienoyl-CoA + AMP + PPi <-> 6,7-dihydro-5-oxo-LTB4 + ATP + CoA  (mitochondria)
   Genes: MEIKIN or ACSL6 or ACSL3 or ACSL1 or SLC27A2 or ACSL5 or ACSBG2 or ACSL4 or ACSBG1
   Evidence: PMID 9784915

82. HMR_1151
   5-oxo-6-trans-LTB4 + H+ + NADPH <-> 6,7-dihydro-5-oxo-LTB4 + NADP+  (endoplasmic reticulum)
   Genes: LOC102987821 or CYP2U1 or CYP1B1 or ENSPCTG00005006894 or CYP2S1 or LOC102982383 or LOC102982657 or CYP1A1 or CYP4B1 or LOC102984795 or ENSPCTG00005016621 or ENSPCTG00005019703 or LOC102993260 or CYP2J2

83. HMR_1155, EC 1.14.14.1
   6,7-dihydro-5-oxo-LTB4 + H+ + NADPH <-> 6,7-dihydro-LTB4 + NADP+  (endoplasmic reticulum)
   Genes: LOC102987821 or CYP2U1 or CYP1B1 or ENSPCTG00005006894 or CYP2S1 or LOC102982383 or LOC102982657 or CYP1A1 or CYP4B1 or LOC102984795 or ENSPCTG00005016621 or ENSPCTG00005019703 or LOC102993260 or CYP2J2
   Evidence: PMID 9694844

84. HMR_1159, EC 6.2.1.3
   5-oxo-12(R)-hydroxy-eicosa-(8E,10E,14Z)-trienoyl-CoA + AMP + PPi <-> 6,7-dihydro-5-oxo-LTB4 + ATP + CoA  (endoplasmic reticulum)
   Genes: MEIKIN or ACSL6 or ACSL3 or ACSL1 or SLC27A2 or ACSL5 or ACSBG2 or ACSL4 or ACSBG1
   Evidence: PMID 9784915

85. HMR_1152
   5-oxo-6-trans-LTB4 + H+ + NADPH <-> 6,7-dihydro-5-oxo-LTB4 + NADP+  (peroxisome)
   Genes: LOC102987821 or CYP2U1 or CYP1B1 or ENSPCTG00005006894 or CYP2S1 or LOC102982383 or LOC102982657 or CYP1A1 or CYP4B1 or LOC102984795 or ENSPCTG00005016621 or ENSPCTG00005019703 or LOC102993260 or CYP2J2

86. HMR_1156, EC 1.14.14.1
   6,7-dihydro-5-oxo-LTB4 + H+ + NADPH <-> 6,7-dihydro-LTB4 + NADP+  (peroxisome)
   Genes: LOC102987821 or CYP2U1 or CYP1B1 or ENSPCTG00005006894 or CYP2S1 or LOC102982383 or LOC102982657 or CYP1A1 or CYP4B1 or LOC102984795 or ENSPCTG00005016621 or ENSPCTG00005019703 or LOC102993260 or CYP2J2
   Evidence: PMID 9694844

87. HMR_1160, EC 6.2.1.3
   5-oxo-12(R)-hydroxy-eicosa-(8E,10E,14Z)-trienoyl-CoA + AMP + PPi <-> 6,7-dihydro-5-oxo-LTB4 + ATP + CoA  (peroxisome)
   Genes: MEIKIN or ACSL6 or ACSL3 or ACSL1 or SLC27A2 or ACSL5 or ACSBG2 or ACSL4 or ACSBG1
   Evidence: PMID 9784915

88. HMR_1161, EC 1.3.3.6
   5-oxo-12(R)-hydroxy-eicosa-(8E,10E,14Z)-trienoyl-CoA + O2 -> 5-oxo-12(R)-hydroxy-eicosa-(2E,8E,10E,14Z)-tetraenoyl-CoA + H2O2  (mitochondria)
   Genes: ACOX1 or ACOX3
   Evidence: PMID 7649996

89. HMR_1163, EC 4.2.1.17
   5-oxo-12(R)-hydroxy-eicosa-(2E,8E,10E,14Z)-tetraenoyl-CoA + H2O -> 3(S),12(R)-dihydroxy-5-oxo-eicosa-(8E,10E,14Z)-trienoyl-CoA  (mitochondria)
   Genes: EHHADH and ECHS1 and HADHA
   Evidence: PMID 7649996

90. HMR_1165, EC 1.1.1.35, 1.1.1.211
   3(S),12(R)-dihydroxy-5-oxo-eicosa-(8E,10E,14Z)-trienoyl-CoA + NAD+ -> 3,5-dioxo-12(R)-hydroxy-eicosa-(8E,10E,14Z)-trienoyl-CoA + H+ + NADH  (mitochondria)
   Genes: HADH and HSD17B10 and HADHA
   Evidence: PMID 7649996

91. HMR_1167, EC 2.3.1.16, 1.1.1.211
   3,5-dioxo-12(R)-hydroxy-eicosa-(8E,10E,14Z)-trienoyl-CoA + CoA -> 3-oxo-10(R)-hydroxy-octadeca-(6E,8E,12Z)-trienoyl-CoA + acetyl-CoA  (mitochondria)
   Genes: HADHB and ACAA2 and HADHA
   Evidence: PMID 7649996

92. HMR_1170, EC 3.1.2.2
   3-oxo-10(R)-hydroxy-octadeca-(6E,8E,12Z)-trienoyl-CoA + H2O -> 3-oxo-10(R)-hydroxy-octadeca-(6E,8E,12Z)-trienoate + CoA + H+  (mitochondria)
   Genes: ACOT7 or LOC102981477 or ACOT4 or ACOT6
   Evidence: PMID 11673457

93. HMR_1162, EC 1.3.3.6
   5-oxo-12(R)-hydroxy-eicosa-(8E,10E,14Z)-trienoyl-CoA + O2 -> 5-oxo-12(R)-hydroxy-eicosa-(2E,8E,10E,14Z)-tetraenoyl-CoA + H2O2  (peroxisome)
   Genes: ACOX1 or ACOX3
   Evidence: PMID 7649996

94. HMR_1164, EC 4.2.1.17
   5-oxo-12(R)-hydroxy-eicosa-(2E,8E,10E,14Z)-tetraenoyl-CoA + H2O -> 3(S),12(R)-dihydroxy-5-oxo-eicosa-(8E,10E,14Z)-trienoyl-CoA  (peroxisome)
   Genes: EHHADH and ECI2 and ECI1 and HADHA
   Evidence: PMID 7649996

95. HMR_1166, EC 1.1.1.35, 1.1.1.211
   3(S),12(R)-dihydroxy-5-oxo-eicosa-(8E,10E,14Z)-trienoyl-CoA + NAD+ -> 3,5-dioxo-12(R)-hydroxy-eicosa-(8E,10E,14Z)-trienoyl-CoA + H+ + NADH  (peroxisome)
   Genes: HSD17B4 and LOC102974484 and EHHADH
   Evidence: PMID 7649996

96. HMR_1168, EC 2.3.1.16
   3,5-dioxo-12(R)-hydroxy-eicosa-(8E,10E,14Z)-trienoyl-CoA + CoA -> 3-oxo-10(R)-hydroxy-octadeca-(6E,8E,12Z)-trienoyl-CoA + acetyl-CoA  (peroxisome)
   Genes: (LOC114484361 or MYO5B) and LOC102974484
   Evidence: PMID 7649996

97. HMR_1171, EC 3.1.2.2
   3-oxo-10(R)-hydroxy-octadeca-(6E,8E,12Z)-trienoyl-CoA + H2O -> 3-oxo-10(R)-hydroxy-octadeca-(6E,8E,12Z)-trienoate + CoA + H+  (peroxisome)
   Genes: ACOT7 or LOC102981477 or ACOT4 or ACOT6
   Evidence: PMID 11673457

98. HMR_1186
   5-oxo-(6E)-12-epi-LTB4 <-> 5-oxo-12-HETE  (cytosol)
   Evidence: PMID 1326548, 7929234

99. HMR_1190, EC 1.1.1.184
   5-oxo-(6E)-12-epi-LTB4 + H+ + NADPH <-> 6-trans-12-epi-LTB4 + NADP+  (cytosol)
   Genes: ENSPCTG00005004058 or LOC102973922
   Evidence: PMID 9694844

100. HMR_1191, EC 1.1.1.184
   5-oxo-(6E)-12-epi-LTB4 + H+ + NADPH <-> 6-trans-12-epi-LTB4 + NADP+  (mitochondria)
   Genes: ENSPCTG00005004058 or LOC102973922
   Evidence: PMID 9694844

101. HMR_1192, EC 1.1.1.184
   5-oxo-(6E)-12-epi-LTB4 + H+ + NADPH <-> 6-trans-12-epi-LTB4 + NADP+  (peroxisome)
   Genes: ENSPCTG00005004058 or LOC102973922
   Evidence: PMID 9694844

102. HMR_1193, EC 1.14.14.1
   5-oxo-(6E)-12-epi-LTB4 + H+ + NADPH <-> 6,7-dihydro-5-oxo-12-epi-LTB4 + NADP+  (cytosol)
   Genes: LOC102987821 or CYP2U1 or CYP1B1 or ENSPCTG00005006894 or CYP2S1 or LOC102982383 or LOC102982657 or CYP1A1 or CYP4B1 or LOC102984795 or ENSPCTG00005016621 or ENSPCTG00005019703 or LOC102993260 or CYP2J2
   Evidence: PMID 9694844

103. HMR_1197
   6,7-dihydro-12-epi-LTB4 + NADP+ <-> 6,7-dihydro-5-oxo-12-epi-LTB4 + H+ + NADPH  (cytosol)

104. HMR_1200, EC 6.2.1.3
   5-oxo-12(S)-hydroxy-eicosa-(8E,10E,14Z)-trienoyl-CoA + AMP + PPi <-> 6,7-dihydro-5-oxo-12-epi-LTB4 + ATP + CoA  (cytosol)
   Genes: MEIKIN or ACSL6 or ACSL3 or ACSL1 or SLC27A2 or ACSL5 or ACSBG2 or ACSL4 or ACSBG1
   Evidence: PMID 9784915

105. HMR_1194, EC 1.14.14.1
   5-oxo-(6E)-12-epi-LTB4 + H+ + NADPH <-> 6,7-dihydro-5-oxo-12-epi-LTB4 + NADP+  (mitochondria)
   Genes: LOC102987821 or CYP2U1 or CYP1B1 or ENSPCTG00005006894 or CYP2S1 or LOC102982383 or LOC102982657 or CYP1A1 or CYP4B1 or LOC102984795 or ENSPCTG00005016621 or ENSPCTG00005019703 or LOC102993260 or CYP2J2
   Evidence: PMID 9694844

106. HMR_1198
   6,7-dihydro-12-epi-LTB4 + NADP+ <-> 6,7-dihydro-5-oxo-12-epi-LTB4 + H+ + NADPH  (mitochondria)

107. HMR_1201, EC 6.2.1.3
   5-oxo-12(S)-hydroxy-eicosa-(8E,10E,14Z)-trienoyl-CoA + AMP + PPi <-> 6,7-dihydro-5-oxo-12-epi-LTB4 + ATP + CoA  (mitochondria)
   Genes: MEIKIN or ACSL6 or ACSL3 or ACSL1 or SLC27A2 or ACSL5 or ACSBG2 or ACSL4 or ACSBG1
   Evidence: PMID 9784915

108. HMR_1195, EC 1.14.14.1
   5-oxo-(6E)-12-epi-LTB4 + H+ + NADPH <-> 6,7-dihydro-5-oxo-12-epi-LTB4 + NADP+  (endoplasmic reticulum)
   Genes: LOC102987821 or CYP2U1 or CYP1B1 or ENSPCTG00005006894 or CYP2S1 or LOC102982383 or LOC102982657 or CYP1A1 or CYP4B1 or LOC102984795 or ENSPCTG00005016621 or ENSPCTG00005019703 or LOC102993260 or CYP2J2
   Evidence: PMID 9694844

109. HMR_1202, EC 6.2.1.3
   5-oxo-12(S)-hydroxy-eicosa-(8E,10E,14Z)-trienoyl-CoA + AMP + PPi <-> 6,7-dihydro-5-oxo-12-epi-LTB4 + ATP + CoA  (endoplasmic reticulum)
   Genes: MEIKIN or ACSL6 or ACSL3 or ACSL1 or SLC27A2 or ACSL5 or ACSBG2 or ACSL4 or ACSBG1
   Evidence: PMID 9784915

110. HMR_1196, EC 1.14.14.1
   5-oxo-(6E)-12-epi-LTB4 + H+ + NADPH <-> 6,7-dihydro-5-oxo-12-epi-LTB4 + NADP+  (peroxisome)
   Genes: LOC102987821 or CYP2U1 or CYP1B1 or ENSPCTG00005006894 or CYP2S1 or LOC102982383 or LOC102982657 or CYP1A1 or CYP4B1 or LOC102984795 or ENSPCTG00005016621 or ENSPCTG00005019703 or LOC102993260 or CYP2J2
   Evidence: PMID 9694844

111. HMR_1199
   6,7-dihydro-12-epi-LTB4 + NADP+ <-> 6,7-dihydro-5-oxo-12-epi-LTB4 + H+ + NADPH  (peroxisome)

112. HMR_1203, EC 6.2.1.3
   5-oxo-12(S)-hydroxy-eicosa-(8E,10E,14Z)-trienoyl-CoA + AMP + PPi <-> 6,7-dihydro-5-oxo-12-epi-LTB4 + ATP + CoA  (peroxisome)
   Genes: MEIKIN or ACSL6 or ACSL3 or ACSL1 or SLC27A2 or ACSL5 or ACSBG2 or ACSL4 or ACSBG1
   Evidence: PMID 9784915

113. HMR_1204, EC 1.3.3.6
   5-oxo-12(S)-hydroxy-eicosa-(8E,10E,14Z)-trienoyl-CoA + O2 -> 5-oxo-12(S)-hydroxy-eicosa-(2E,8E,10E,14Z)-tetraenoyl-CoA + H2O2  (mitochondria)
   Genes: ACOX1 or ACOX3
   Evidence: PMID 7649996

114. HMR_1206, EC 4.2.1.17
   5-oxo-12(S)-hydroxy-eicosa-(2E,8E,10E,14Z)-tetraenoyl-CoA + H2O -> 3(S),12(S)-dihydroxy-5-oxo-eicosa-(8E,10E,14Z)-trienoyl-CoA  (mitochondria)
   Genes: EHHADH and ECHS1 and HADHA
   Evidence: PMID 7649996

115. HMR_1208, EC 1.1.1.35, 1.1.1.211
   3(S),12(S)-dihydroxy-5-oxo-eicosa-(8E,10E,14Z)-trienoyl-CoA + NAD+ -> 3,5-dioxo-12(S)-hydroxy-eicosa-(8E,10E,14Z)-trienoyl-CoA + H+ + NADH  (mitochondria)
   Genes: HADH and HSD17B10 and HADHA
   Evidence: PMID 7649996

116. HMR_1210, EC 2.3.1.16, 1.1.1.211
   3,5-dioxo-12(S)-hydroxy-eicosa-(8E,10E,14Z)-trienoyl-CoA + CoA -> 3-oxo-10(S)-hydroxy-octadeca-(6E,8E,12Z)-trienoyl-CoA + acetyl-CoA  (mitochondria)
   Genes: HADHB and ACAA2 and HADHA
   Evidence: PMID 7649996

117. HMR_1212, EC 3.1.2.2
   3-oxo-10(S)-hydroxy-octadeca-(6E,8E,12Z)-trienoyl-CoA + H2O -> 3-oxo-10(S)-hydroxy-octadeca-(6E,8E,12Z)-trienoate + CoA + H+  (mitochondria)
   Genes: ACOT7 or LOC102981477 or ACOT4 or ACOT6
   Evidence: PMID 11673457

118. HMR_1205, EC 1.3.3.6
   5-oxo-12(S)-hydroxy-eicosa-(8E,10E,14Z)-trienoyl-CoA + O2 -> 5-oxo-12(S)-hydroxy-eicosa-(2E,8E,10E,14Z)-tetraenoyl-CoA + H2O2  (peroxisome)
   Genes: ACOX1 or ACOX3
   Evidence: PMID 7649996

119. HMR_1207, EC 4.2.1.17
   5-oxo-12(S)-hydroxy-eicosa-(2E,8E,10E,14Z)-tetraenoyl-CoA + H2O -> 3(S),12(S)-dihydroxy-5-oxo-eicosa-(8E,10E,14Z)-trienoyl-CoA  (peroxisome)
   Genes: EHHADH and ECI2 and ECI1 and HADHA
   Evidence: PMID 7649996

120. HMR_1209, EC 1.1.1.35, 1.1.1.211
   3(S),12(S)-dihydroxy-5-oxo-eicosa-(8E,10E,14Z)-trienoyl-CoA + NAD+ -> 3,5-dioxo-12(S)-hydroxy-eicosa-(8E,10E,14Z)-trienoyl-CoA + H+ + NADH  (peroxisome)
   Genes: HSD17B4 and LOC102974484 and EHHADH
   Evidence: PMID 7649996

121. HMR_1211, EC 2.3.1.16
   3,5-dioxo-12(S)-hydroxy-eicosa-(8E,10E,14Z)-trienoyl-CoA + CoA -> 3-oxo-10(S)-hydroxy-octadeca-(6E,8E,12Z)-trienoyl-CoA + acetyl-CoA  (peroxisome)
   Genes: (LOC114484361 or MYO5B) and LOC102974484
   Evidence: PMID 7649996

122. HMR_1213, EC 3.1.2.2
   3-oxo-10(S)-hydroxy-octadeca-(6E,8E,12Z)-trienoyl-CoA + H2O -> 3-oxo-10(S)-hydroxy-octadeca-(6E,8E,12Z)-trienoate + CoA + H+  (peroxisome)
   Genes: ACOT7 or LOC102981477 or ACOT4 or ACOT6
   Evidence: PMID 11673457

123. HMR_1245, EC 1.1.1.184
   20-COOH-10,11-dihydro-LTB4 + NADP+ -> 20-COOH-LTB4 + H+ + NADPH  (mitochondria)
   Genes: ENSPCTG00005004058 or LOC102973922
   Evidence: PMID 9862787, 8847485

124. HMR_1247
   20-COOH-LTB4 + CoA + FAD + H2O + NAD+ -> 18-COOH-LTB4 + acetyl-CoA + FADH2 + H+ + NADH  (mitochondria)

125. HMR_1249, EC 6.2.1.3
   20-COOH-LTB4 + ATP + CoA <-> 20-CoA-20-oxo-LTB4 + AMP + PPi  (mitochondria)
   Genes: MEIKIN or ACSL6 or ACSL3 or ACSL1 or SLC27A2 or ACSL5 or ACSBG2 or ACSL4 or ACSBG1
   Evidence: PMID 9784915

126. HMR_1253, EC 1.3.3.6
   20-CoA-20-oxo-LTB4 + O2 -> (18E)-20-oxo-20-CoA-LTB4 + H2O2  (mitochondria)
   Genes: ACOX1 or ACOX3
   Evidence: PMID 12054595

127. HMR_1255, EC 4.2.1.17
   (18E)-20-oxo-20-CoA-LTB4 + H2O -> 20-CoA-20-oxo-18r-hydroxy-LTB4  (mitochondria)
   Genes: EHHADH and ECHS1 and HADHA
   Evidence: PMID 12054595

128. HMR_1257, EC 1.1.1.35, 1.1.1.211
   20-CoA-20-oxo-18r-hydroxy-LTB4 + NAD+ -> 18,20-dioxo-20-CoA-LTB4 + H+ + NADH  (mitochondria)
   Genes: HADH and HSD17B10 and HADHA
   Evidence: PMID 12054595

129. HMR_1259, EC 2.3.1.16, 1.1.1.211
   18,20-dioxo-20-CoA-LTB4 + CoA -> 18-CoA-18-oxo-dinor-LTB4 + acetyl-CoA  (mitochondria)
   Genes: HADHB and ACAA2 and HADHA
   Evidence: PMID 12054595

130. HMR_1261, EC 3.1.2.2
   18-CoA-18-oxo-dinor-LTB4 + H2O -> CoA + H+ + omega-carboxy-trinor-LTB4  (mitochondria)
   Genes: ACOT7 or LOC102981477 or ACOT4 or ACOT6
   Evidence: PMID 11673457

131. HMR_1246, EC 1.1.1.184
   20-COOH-10,11-dihydro-LTB4 + NADP+ -> 20-COOH-LTB4 + H+ + NADPH  (peroxisome)
   Genes: ENSPCTG00005004058 or LOC102973922
   Evidence: PMID 9862787, 8847485

132. HMR_1251, EC 6.2.1.3
   20-COOH-LTB4 + ATP + CoA <-> 20-CoA-20-oxo-LTB4 + AMP + PPi  (peroxisome)
   Genes: MEIKIN or ACSL6 or ACSL3 or ACSL1 or SLC27A2 or ACSL5 or ACSBG2 or ACSL4 or ACSBG1
   Evidence: PMID 9784915

133. HMR_1254, EC 1.3.3.6
   20-CoA-20-oxo-LTB4 + O2 -> (18E)-20-oxo-20-CoA-LTB4 + H2O2  (peroxisome)
   Genes: ACOX1 or ACOX3
   Evidence: PMID 12054595

134. HMR_1256, EC 4.2.1.17
   (18E)-20-oxo-20-CoA-LTB4 + H2O -> 20-CoA-20-oxo-18r-hydroxy-LTB4  (peroxisome)
   Genes: EHHADH and ECI2 and ECI1 and HADHA
   Evidence: PMID 12054595

135. HMR_1258, EC 1.1.1.35, 1.1.1.211
   20-CoA-20-oxo-18r-hydroxy-LTB4 + NAD+ -> 18,20-dioxo-20-CoA-LTB4 + H+ + NADH  (peroxisome)
   Genes: HSD17B4 and LOC102974484 and EHHADH
   Evidence: PMID 12054595

136. HMR_1260, EC 2.3.1.16
   18,20-dioxo-20-CoA-LTB4 + CoA -> 18-CoA-18-oxo-dinor-LTB4 + acetyl-CoA  (peroxisome)
   Genes: (LOC114484361 or MYO5B) and LOC102974484
   Evidence: PMID 12054595

137. HMR_1262, EC 3.1.2.2
   18-CoA-18-oxo-dinor-LTB4 + H2O -> CoA + H+ + omega-carboxy-trinor-LTB4  (peroxisome)
   Genes: ACOT7 or LOC102981477 or ACOT4 or ACOT6
   Evidence: PMID 11673457

138. HMR_1250, EC 6.2.1.3
   20-COOH-LTB4 + ATP + CoA <-> 20-CoA-20-oxo-LTB4 + AMP + PPi  (endoplasmic reticulum)
   Genes: MEIKIN or ACSL6 or ACSL3 or ACSL1 or SLC27A2 or ACSL5 or ACSBG2 or ACSL4 or ACSBG1
   Evidence: PMID 9784915

139. HMR_1265, EC 6.2.1.3
   10,11-dihydro-LTB4-CoA + AMP + PPi <-> 10,11-dihydro-LTB4 + ATP + CoA  (endoplasmic reticulum)
   Genes: MEIKIN or ACSL6 or ACSL3 or ACSL1 or SLC27A2 or ACSL5 or ACSBG2 or ACSL4 or ACSBG1
   Evidence: PMID 9784915

140. HMR_1235, EC 1.14.13.30
   10,11-dihydro-LTB4 + H+ + NADPH + O2 -> 20-OH-10,11-dihydro-LTB4 + H2O + NADP+  (endoplasmic reticulum)
   Genes: CYP4F22 or LOC102984625 or ENSPCTG00005006894
   Evidence: PMID 9862787, 8244977

141. HMR_1237, EC 1.14.13.30
   20-OH-10,11-dihydro-LTB4 + H+ + NADPH + O2 -> 10,11-dihydro-20-dihydroxy-LTB4 + H2O + NADP+  (endoplasmic reticulum)
   Genes: CYP4F22 or LOC102984625 or ENSPCTG00005006894
   Evidence: PMID 9862787, 8244977

142. HMR_1239, EC 1.14.13.30
   10,11-dihydro-20-dihydroxy-LTB4 + H+ + NADPH + O2 -> 10,11-dihydro-20-trihydroxy-LTB4 + H2O + NADP+  (endoplasmic reticulum)
   Genes: CYP4F22 or LOC102984625 or ENSPCTG00005006894
   Evidence: PMID 9862787, 8244977

143. HMR_1270, EC 1.3.3.6
   10,11-dihydro-LTB4-CoA + O2 -> 5(S),12(R)-dihydroxy-eicosa-2,8-trans-6,14-cis-tetraenoyl-CoA + H2O2  (mitochondria)
   Genes: ACOX1 or ACOX3
   Evidence: PMID 11368003, 9862787

144. HMR_1272, EC 4.2.1.17
   5(S),12(R)-dihydroxy-eicosa-2,8-trans-6,14-cis-tetraenoyl-CoA + H2O -> 3(S),5(S),12(R)-trihydroxy-eicosa-8-trans-6,14-cis-trienoyl-CoA  (mitochondria)
   Genes: EHHADH and ECHS1 and HADHA
   Evidence: PMID 11368003, 9862787

145. HMR_1274, EC 1.1.1.35, 1.1.1.211
   3(S),5(S),12(R)-trihydroxy-eicosa-8-trans-6,14-cis-trienoyl-CoA + NAD+ -> 3-oxo-5(S),12(R)-dihydroxy-eicosa-8-trans-6,14-cis-trienoyl-CoA + H+ + NADH  (mitochondria)
   Genes: HADH and HSD17B10 and HADHA
   Evidence: PMID 11368003, 9862787

146. HMR_1276, EC 2.3.1.16, 1.1.1.211
   3-oxo-5(S),12(R)-dihydroxy-eicosa-8-trans-6,14-cis-trienoyl-CoA + CoA -> 3(S),10(R)-OH-octadeca-6-trans-4,12-cis-trienoyl-CoA + acetyl-CoA  (mitochondria)
   Genes: HADHB and ACAA2 and HADHA
   Evidence: PMID 9862787, 11368003

147. HMR_1278, EC 3.1.2.2
   3(S),10(R)-OH-octadeca-6-trans-4,12-cis-trienoyl-CoA + H2O -> 3(S),10(R)-OH-octadeca-6-trans-4,12-cis-trienoate + CoA + H+  (mitochondria)
   Genes: ACOT7 or LOC102981477 or ACOT4 or ACOT6
   Evidence: PMID 11673457

148. HMR_1271, EC 1.3.3.6
   10,11-dihydro-LTB4-CoA + O2 -> 5(S),12(R)-dihydroxy-eicosa-2,8-trans-6,14-cis-tetraenoyl-CoA + H2O2  (peroxisome)
   Genes: ACOX1 or ACOX3
   Evidence: PMID 11368003, 9862787

149. HMR_1273, EC 4.2.1.17
   5(S),12(R)-dihydroxy-eicosa-2,8-trans-6,14-cis-tetraenoyl-CoA + H2O -> 3(S),5(S),12(R)-trihydroxy-eicosa-8-trans-6,14-cis-trienoyl-CoA  (peroxisome)
   Genes: EHHADH and ECI2 and ECI1 and HADHA
   Evidence: PMID 11368003, 9862787

150. HMR_1275, EC 1.1.1.35, 1.1.1.211
   3(S),5(S),12(R)-trihydroxy-eicosa-8-trans-6,14-cis-trienoyl-CoA + NAD+ -> 3-oxo-5(S),12(R)-dihydroxy-eicosa-8-trans-6,14-cis-trienoyl-CoA + H+ + NADH  (peroxisome)
   Genes: HSD17B4 and LOC102974484 and EHHADH
   Evidence: PMID 11368003, 9862787

151. HMR_1277, EC 2.3.1.16
   3-oxo-5(S),12(R)-dihydroxy-eicosa-8-trans-6,14-cis-trienoyl-CoA + CoA -> 3(S),10(R)-OH-octadeca-6-trans-4,12-cis-trienoyl-CoA + acetyl-CoA  (peroxisome)
   Genes: (LOC114484361 or MYO5B) and LOC102974484
   Evidence: PMID 9862787, 11368003

152. HMR_1279, EC 3.1.2.2
   3(S),10(R)-OH-octadeca-6-trans-4,12-cis-trienoyl-CoA + H2O -> 3(S),10(R)-OH-octadeca-6-trans-4,12-cis-trienoate + CoA + H+  (peroxisome)
   Genes: ACOT7 or LOC102981477 or ACOT4 or ACOT6
   Evidence: PMID 11673457

153. HMR_1287, EC 1.14.13.34
   H+ + leukotriene E4 + NADPH + O2 -> 20-hydroxy-LTE4 + H2O + NADP+  (peroxisome)
   Evidence: PMID 12054595

154. HMR_1288, EC 1.1.1.1
   20-hydroxy-LTE4 + NAD+ -> 20-oxo-LTE4 + H+ + NADH  (peroxisome)
   Genes: ADH5 or ENSPCTG00005004113 or ENSPCTG00005004127 or LOC102987348 or ADH7 or ADHFE1
   Evidence: PMID 12054595

155. HMR_1289, EC 1.2.1.3
   20-oxo-LTE4 + H2O + NAD+ -> 20-COOH-LTE4 + 2 H+ + NADH  (peroxisome)
   Genes: ALDH7A1 or ENSPCTG00005004388 or ALDH3A2 or ALDH2 or ALDH1B1
   Evidence: PMID 12054595

156. HMR_1290, EC 6.2.1.3
   20-COOH-LTE4-CoA + AMP + PPi <-> 20-COOH-LTE4 + ATP + CoA  (peroxisome)
   Genes: MEIKIN or ACSL6 or ACSL3 or ACSL1 or SLC27A2 or ACSL5 or ACSBG2 or ACSL4 or ACSBG1
   Evidence: PMID 9784915

157. HMR_1291, EC 1.3.3.6
   20-COOH-LTE4-CoA + O2 -> (18E)-20-oxo-20-CoA-LTE4 + H2O2  (peroxisome)
   Genes: ACOX1 or ACOX3
   Evidence: PMID 12054595

158. HMR_1292, EC 4.2.1.17
   (18E)-20-oxo-20-CoA-LTE4 + H2O -> 18(R)-hydroxy-20-oxo-20-CoA-LTE4  (peroxisome)
   Genes: EHHADH and ECI2 and ECI1 and HADHA
   Evidence: PMID 12054595

159. HMR_1293, EC 1.1.1.35, 1.1.1.211
   18(R)-hydroxy-20-oxo-20-CoA-LTE4 + NAD+ -> 20-COOH-18-oxo-LTE4-CoA + H+ + NADH  (peroxisome)
   Genes: HSD17B4 and LOC102974484 and EHHADH
   Evidence: PMID 12054595

160. HMR_1294, EC 2.3.1.16
   20-COOH-18-oxo-LTE4-CoA + CoA -> acetyl-CoA + omega-COOH-dinor-LTE4-CoA  (peroxisome)
   Genes: (LOC114484361 or MYO5B) and LOC102974484
   Evidence: PMID 12054595

161. HMR_1295, EC 3.1.2.2
   18-COOH-LTE4 + CoA + H+ <-> H2O + omega-COOH-dinor-LTE4-CoA  (peroxisome)
   Genes: ACOT7 or LOC102981477 or ACOT4 or ACOT6
   Evidence: PMID 11673457

162. HMR_1296, EC 1.3.3.6
   O2 + omega-COOH-dinor-LTE4-CoA -> 18-COOH-(16E)-dinor-LTE5-CoA + H2O2  (peroxisome)
   Genes: LOC102974484 or ACOX1 or ACOX3 or ACOX2
   Evidence: PMID 12054595

163. HMR_1297, EC 1.3.1.34
   18-COOH-(15E)-dinor-LTE4-CoA + NADP+ <-> 18-COOH-(16E)-dinor-LTE5-CoA + H+ + NADPH  (peroxisome)
   Genes: DECR1 or DECR2
   Evidence: PMID 12054595

164. HMR_1298, EC 5.3.3.8
   16e-18-oxo-18-CoA-dinor-LTE4 <-> 18-COOH-(15E)-dinor-LTE4-CoA  (peroxisome)
   Genes: EHHADH and ECI2 and ECI1 and HADHA
   Evidence: PMID 12054595

165. HMR_1299, EC 4.2.1.17
   16e-18-oxo-18-CoA-dinor-LTE4 + H2O -> 16(S)-hydroxy-18-oxo-18-CoA-LTE4  (peroxisome)
   Genes: EHHADH and ECI2 and ECI1 and HADHA
   Evidence: PMID 12054595

166. HMR_1300, EC 1.1.1.35, 1.1.1.211
   16(S)-hydroxy-18-oxo-18-CoA-LTE4 + NAD+ -> 16,18-oxo-18-CoA-dinor-LTE4 + H+ + NADH  (peroxisome)
   Genes: HSD17B4 and LOC102974484 and EHHADH
   Evidence: PMID 12054595

167. HMR_1301, EC 2.3.1.16
   16e-18-oxo-18-CoA-dinor-LTE4 + CoA + H2O -> acetyl-CoA + 5 H+ + omega-COOH-tetranor-LTE3-CoA  (peroxisome)
   Genes: (LOC114484361 or MYO5B) and LOC102974484

168. HMR_1302, EC 3.1.2.27, 2.3.1.65
   H+ + H2O + omega-COOH-tetranor-LTE3-CoA -> CoA + omega-COOH-tetranor-LTE3  (peroxisome)
   Genes: ACOT8

169. HMR_1303, EC 1.3.3.6
   3 H+ + O2 + omega-COOH-tetranor-LTE3-CoA -> (13E)-tetranor-16-oxo-16-CoA-LTE4 + H2O2  (peroxisome)
   Genes: ACOX1 or ACOX3

170. HMR_1304, EC 3.1.2.2
   (13E)-tetranor-16-oxo-16-CoA-LTE4 + H2O -> (13E)-tetranor-16-carboxy-LTE4 + CoA + H+  (peroxisome)
   Genes: ACOT7 or LOC102981477 or ACOT4 or ACOT6
   Evidence: PMID 11673457

Genes: RNPEP, LTA4H, LTC4S, GGT7, GGT5, GGT1, GGT6, DPEP1, LOC102973959, LOC102973686, ENSPCTG00005016299, LOC112063254, LOC102974838, PNPLA3, LPCAT4, ZDHHC23, LOC114486774, NAA50, LPCAT1, ESCO2, ZDHHC19, ZDHHC14, LPGAT1, ZDHHC7, ZDHHC2, ZDHHC18, YKT6, MBOAT7, ENSPCTG00005007329, ZDHHC13, DGAT2L6, ENSPCTG00005008522, LCLAT1, ZDHHC8, HHAT, SH3GLB1, NAT10, ZDHHC17, ENSPCTG00005010386, ZDHHC20, ZDHHC24, MBOAT2, NAA20, ZDHHC3, ENSPCTG00005011727, ZDHHC21, NAA40, ZDHHC12, ZDHHC16, LPCAT2, ENSPCTG00005013715, ZDHHC9, ZDHHC15, PLA2G15, ZDHHC6, ZDHHC4, MBOAT1, NAT9, ENSPCTG00005018126, LPCAT3, MBOAT4, ESCO1, NAA60, ZDHHC5, LOC102980570, NAA10, ENSPCTG00005022049, ZDHHC22, ENSPCTG00005014420, ALOX12, LOC114485528, HPGD, LOC102978533, CBR4, ADH5, HSD3B7, ENSPCTG00005005405, ENSPCTG00005005443, SDR42E2, LOC102974623, MDH1B, CTBP1, ENSPCTG00005007946, HTATIP2, HSD11B1L, HSD11B2, HSD17B8, RDH10, RDH12, RDH14, LOC102973386, WWOX, SDR42E1, SDR9C7, BDH2, ENSPCTG00005022618, ENSPCTG00005004058, LOC102973922, CYP4F22, LOC102984625, ENSPCTG00005006894, GSTK1, ENSPCTG00005000996, HPGDS, MGST3, GSTA4, ENSPCTG00005005982, PTGES, MGST1, GSTM3, GSTM4, ENSPCTG00005019160, GSTO1, LOC102977001, GSTZ1, ENSPCTG00005004113, ENSPCTG00005004127, LOC102987348, ADH7, ADHFE1, ALDH7A1, ENSPCTG00005004388, ALDH3A2, ALDH2, ALDH1B1, LOC102987821, CYP2U1, CYP1B1, CYP2S1, LOC102982383, LOC102982657, CYP1A1, CYP4B1, LOC102984795, ENSPCTG00005016621, ENSPCTG00005019703, LOC102993260, CYP2J2, MEIKIN, ACSL6, ACSL3, ACSL1, SLC27A2, ACSL5, ACSBG2, ACSL4, ACSBG1, ACOX1, ACOX3, EHHADH, ECHS1, HADHA, ECI2, ECI1, HADH, HSD17B10, HSD17B4, LOC102974484, HADHB, ACAA2, LOC114484361, MYO5B, ACOT7, LOC102981477, ACOT4, ACOT6, TECRL, HSD17B12, ACOX2, DECR1, DECR2, ACOT8